# Naphthalene degradation - Dermacoccus nishinomiyaensis
KEGG pathway dni00626
Organism: Dermacoccus nishinomiyaensis (Prokaryotes > Bacteria > Actinomycetota > Dermacoccus)
Projected from a reference pathway through KEGG orthologs, so not all of it need apply to this organism.
Class: Metabolism > Xenobiotics biodegradation and metabolism

Reactions
- 1-Hydroxymethylnaphthalene => 1-Naphthaldehyde. 1-Hydroxymethylnaphthalene + NAD+ <=> 1-Naphthaldehyde + NADH + H+ (R06917, EC 1.1.1.1). Catalysed by alcohol dehydrogenase, propanol-preferring: HX89_01540, HX89_07205.
- (2-Naphthyl)methanol => 2-Naphthaldehyde. (2-Naphthyl)methanol + NAD+ <=> 2-Naphthaldehyde + NADH + H+ (R06927, EC 1.1.1.1). Catalysed by alcohol dehydrogenase, propanol-preferring: HX89_01540, HX89_07205.
